EMBL GEMs Streptomyces purpureus KA281: Glyoxylate and dicarboxylate metabolism
Organism: Streptomyces purpureus KA281
3 reactions and 6 genes.
The model file names no subsystems; reactions are grouped by the subsystem or pathway that their identifiers have in BiGG, VMH, KEGG or MetaCyc, so a group may be only a fragment of its pathway.

- Glycolate + O2 → Glyoxylate + Hydrogen peroxide in the cytosol. Glycolate oxidase (EC 1.1.3.15), encoded by WP_028797585.1 or WP_078513234.1.
- Glyoxylate + H2O + NAD+ → 2 H+ + NADH + Oxalate in the cytosol. Glyoxylate oxidase, encoded by WP_019888393.1 or WP_019888970.1 or WP_019891399.1.
- Glycine + H2O + O2 → Glyoxylate + Hydrogen peroxide + Ammonium in the cytosol. Glycine oxidase (EC 1.4.3.19, 1.4.3.3), encoded by WP_019891271.1.

Genes: WP_019888393.1, WP_019888970.1, WP_019891399.1, WP_028797585.1, WP_078513234.1, WP_019891271.1